Organism: Eleutherodactylus coqui. Proteins placed by automatic annotation (unreviewed entries).

Member: tRNA carboxymethyluridine synthase (EC 2.3.1.311). Genes: GDO78_020007 (A0A8J6ENQ1)
  uridine(34) in tRNA + acetyl-CoA + S-adenosyl-L-methionine + H2O = 5-(carboxymethyl)uridine(34) in tRNA + 5'-deoxyadenosine + L-methionine + CoA + 2 H(+) [RHEA:61020]
Other members. Genes: GDO78_017262 (A0A8J6B625), CTU1 (GDO78_017377, A0A8J6BA69), GDO78_015994 (A0A8J6ELL2), GDO78_022328 (A0A8J6EME9), CTU2 (GDO78_003498, A0A8J6ESG5), GDO78_003921 (A0A8J6K1W4), GDO78_012837 (A0A8J6K4F3), GDO78_012127 (A0A8J6K9I6)

Pathway: 5-methoxycarbonylmethyl-2-thiouridine-tRNA biosynthesis (trna modification) in Eleutherodactylus coqui.
